Ammonia assimilation cycle

Organism: Eragrostis curvula
Source: Plant Reactome R-ECU-1119443; GO: ammonia assimilation cycle (GO:0019676)

Inferred computationally, by protein orthology, from the curated rice pathway; names of forms and residue numbers follow that pathway's proteins.

Parent pathway: Inorganic nutrients metabolism

Steps (the source gives no order):

Step 1. Formation of L-Gln from L-Glu in cytosol
Equation: NH3 + ATP + L-Glu -> ADP + L-Gln + Pi
Takes place in: cytosol
Catalysed by: glutamate-ammonia ligase, glutamine synthetase activity (EC 6.3.1.2)
Where:
  L-Glu = L-glutamate(1-)
  L-Gln = L-glutamine zwitterion
  glutamate-ammonia ligase = any of EJB05_07482, EJB05_04891, EJB05_19945
Leads on, in another pathway, to: L-glutamine+2-oxaloglutarate+ 2 reduced ferredoxins->2 L-glutamate+2 oxidized ferredoxins (in Glutamate biosynthesis V); glutamate synthesis (NADH dependent) plastidic (in Glutamate biosynthesis IV)

Step 2. Conversion of L-Gln to L-Glu catalyzed by NADH-GOGAT
Equation: NADH + H+ + 2OG + L-Gln -> NAD+ + L-Glu
Takes place in: plastid stroma
Catalysed by: EJB05_17390 [chloroplast stroma], glutamate synthase (NADH) activity (EC 1.4.1.14)
Where:
  2OG = 2-oxoglutarate(2-)

Step 3. Conversion of L-Gln to L-Glu catalyzed by Fd-GOGAT
Equation: 2OG + a reduced ferredoxin + L-Gln -> an oxidized ferredoxin + L-Glu
Takes place in: plastid stroma
Catalysed by: EJB05_10740 [chloroplast stroma], glutamate synthase (ferredoxin) activity (EC 1.4.7.1)

Genes (5): EJB05_04891, EJB05_07482, EJB05_10740, EJB05_17390, EJB05_19945